(R)-pantothenate biosynthesis in Vibrio toranzoniae

Class: Cofactor biosynthesis. Proteins placed by automatic annotation (unreviewed entries).

Sub-pathway: (R)-pantoate from 3-methyl-2-oxobutanoate
Step 1 of 2: 3-methyl-2-oxobutanoate hydroxymethyltransferase (EC 2.1.2.11). Genes: panB (APQ14_10855, A0A109D819)
  (6R)-5,10-methylene-5,6,7,8-tetrahydrofolate + 3-methyl-2-oxobutanoate + H2O = 2-dehydropantoate + (6S)-5,6,7,8-tetrahydrofolate [RHEA:11824]
Step 2 of 2: 2-dehydropantoate 2-reductase (EC 1.1.1.169). Genes: APQ14_10105 (A0A109D7R5)
  (R)-pantoate + NADP(+) = 2-dehydropantoate + NADPH + H(+) [RHEA:16233]

Sub-pathway: (R)-pantothenate from (R)-pantoate and beta-alanine
Step 1 of 1: pantoate--beta-alanine ligase (AMP-forming) (EC 6.3.2.1). Genes: panC (APQ14_10860, A0A109D808)
  (R)-pantoate + beta-alanine + ATP = (R)-pantothenate + AMP + diphosphate + H(+) [RHEA:10912]
